DNA replication in Sulfodiicoccus acidiphilus

Class: Genetic information processing. Proteins placed by automatic annotation (unreviewed entries).

Member: ribonucleoside-diphosphate reductase (EC 1.17.4.1). Genes: HS1genome_1009 (A0A348B368)
  a 2'-deoxyribonucleoside 5'-diphosphate + [thioredoxin]-disulfide + H2O = a ribonucleoside 5'-diphosphate + [thioredoxin]-dithiol [RHEA:23252]
